Cagra.3356s0040 targets
Capsella grandiflora, PlantRegMap

Method: promoter motif matches that lie in conserved elements or pass the FunTFBS conservation filter

Targets with a functional binding site (FunTFBS) (261):
Cagra.0605s0045, Cagra.0612s0005, Cagra.3501s0167, Cagra.0562s0052, Cagra.3598s0005, Cagra.1085s0046, Cagra.0288s0009, Cagra.0239s0022, Cagra.3380s0001, Cagra.2117s0050, Cagra.0998s0011, Cagra.0086s0045, Cagra.1549s0005, Cagra.2848s0040, Cagra.2179s0038, Cagra.0888s0030, Cagra.2776s0013, Cagra.0605s0047, Cagra.2968s0003, Cagra.6943s0023, Cagra.1714s0008, Cagra.0534s0013, Cagra.1671s0106, Cagra.3467s0009, Cagra.0824s0045,
Cagra.2692s0024, Cagra.3501s0110, Cagra.13596s0005, Cagra.0050s0027, Cagra.1889s0003, Cagra.0268s0020, Cagra.0736s0023, Cagra.1637s0002, Cagra.2331s0002, Cagra.8004s0002, Cagra.4011s0001, Cagra.2776s0006, Cagra.5647s0013, Cagra.1305s0024, Cagra.11756s0001, Cagra.2622s0050, Cagra.1508s0120, Cagra.2350s0019, Cagra.2826s0007, Cagra.0026s0073, Cagra.0352s0021, Cagra.0596s0001, Cagra.13424s0011, Cagra.3501s0166, Cagra.2471s0039,
Cagra.2175s0001, Cagra.0534s0016, Cagra.0824s0044, Cagra.15036s0041, Cagra.1211s0017, Cagra.1618s0005, Cagra.1157s0032, Cagra.0876s0027, Cagra.1013s0028, Cagra.1671s0312, Cagra.0202s0041, Cagra.0568s0005, Cagra.1671s0040, Cagra.1194s0033, Cagra.0084s0089, Cagra.0917s0037, Cagra.4243s0019, Cagra.2350s0040, Cagra.1561s0046, Cagra.6133s0025, Cagra.1561s0004, Cagra.5414s0028, Cagra.0568s0002, Cagra.15036s0052, Cagra.0946s0024,
Cagra.1961s0029, Cagra.2248s0017, Cagra.0288s0006, Cagra.0239s0051, Cagra.1561s0020, Cagra.4909s0032, Cagra.0133s0050, Cagra.23907s0011, Cagra.6321s0007, Cagra.0495s0039, Cagra.1561s0053, Cagra.0812s0002, Cagra.2117s0051, Cagra.0342s0008, Cagra.8367s0003, Cagra.1226s0092, Cagra.18243s0001, Cagra.3474s0007, Cagra.0712s0013, Cagra.0239s0052, Cagra.1595s0012, Cagra.2381s0004, Cagra.0888s0019, Cagra.0684s0012, Cagra.15225s0001,
Cagra.6942s0005, Cagra.0578s0085, Cagra.0537s0024, Cagra.0534s0014, Cagra.0542s0035, Cagra.7526s0026, Cagra.7526s0025, Cagra.1561s0054, Cagra.1372s0013, Cagra.2420s0016, Cagra.0005s0004, Cagra.0248s0025, Cagra.0160s0006, Cagra.0736s0021, Cagra.0568s0103, Cagra.0736s0024, Cagra.0090s0023, Cagra.16217s0001, Cagra.0147s0010, Cagra.2240s0021, Cagra.0736s0008, Cagra.0147s0028, Cagra.0897s0082, Cagra.0925s0071, Cagra.3418s0004,
Cagra.0569s0016, Cagra.4195s0005, Cagra.15036s0058, Cagra.4326s0006, Cagra.1671s0244, Cagra.3501s0088, Cagra.2117s0042, Cagra.2925s0001, Cagra.2175s0021, Cagra.1961s0013, Cagra.0686s0072, Cagra.1696s0038, Cagra.0495s0028, Cagra.1383s0007, Cagra.5641s0005, Cagra.1561s0029, Cagra.6254s0009, Cagra.5641s0004, Cagra.2231s0011, Cagra.1062s0047, Cagra.2381s0003, Cagra.5414s0044, Cagra.6254s0008, Cagra.0812s0030, Cagra.7623s0002,
Cagra.1725s0040, Cagra.3126s0020, Cagra.3527s0050, Cagra.11220s0009, Cagra.0133s0070, Cagra.1401s0001, Cagra.0448s0039, Cagra.2098s0063, Cagra.2369s0003, Cagra.10175s0001, Cagra.0716s0028, Cagra.0834s0011, Cagra.13424s0003, Cagra.1150s0013, Cagra.1850s0015, Cagra.1725s0009, Cagra.10304s0010, Cagra.4093s0019, Cagra.0926s0071, Cagra.8452s0002, Cagra.1085s0015, Cagra.0802s0013, Cagra.1085s0078, Cagra.4329s0005, Cagra.6845s0045,
Cagra.0906s0026, Cagra.7526s0029, Cagra.5641s0031, Cagra.0686s0033, Cagra.0917s0038, Cagra.11598s0007, Cagra.0712s0034, Cagra.1264s0013, Cagra.0686s0034, Cagra.1508s0056, Cagra.4326s0007, Cagra.8452s0001, Cagra.11598s0006, Cagra.0133s0049, Cagra.0596s0019, Cagra.0888s0031, Cagra.6133s0026, Cagra.1945s0004, Cagra.1157s0022, Cagra.1561s0003, Cagra.1968s0115, Cagra.2179s0039, Cagra.0288s0007, Cagra.0495s0065, Cagra.1626s0036,
Cagra.0096s0083, Cagra.3356s0046, Cagra.4694s0004, Cagra.4894s0004, Cagra.10304s0011, Cagra.6942s0028, Cagra.4170s0002, Cagra.6677s0007, Cagra.1365s0051, Cagra.3501s0087, Cagra.1433s0007, Cagra.3166s0049, Cagra.1822s0074, Cagra.3356s0047, Cagra.6034s0004, Cagra.5013s0006, Cagra.10221s0015, Cagra.0381s0011, Cagra.3501s0012, Cagra.4894s0008, Cagra.0608s0014, Cagra.0736s0020, Cagra.23907s0012, Cagra.2471s0047, Cagra.1383s0011,
Cagra.4497s0012, Cagra.7888s0009, Cagra.4395s0015, Cagra.0608s0009, Cagra.1100s0005, Cagra.0154s0033, Cagra.0578s0081, Cagra.1383s0054, Cagra.5414s0019, Cagra.1561s0018, Cagra.4091s0026, Cagra.0684s0035, Cagra.4909s0001, Cagra.0686s0071, Cagra.0483s0011, Cagra.0202s0042, Cagra.1268s0020, Cagra.1642s0006, Cagra.0537s0025, Cagra.2515s0062, Cagra.8024s0008, Cagra.0179s0044, Cagra.1383s0078, Cagra.7865s0015, Cagra.1671s0105,
Cagra.1365s0052, Cagra.2515s0063, Cagra.0612s0017, Cagra.1671s0405, Cagra.1305s0022, Cagra.1777s0026, Cagra.0083s0005, Cagra.8551s0006, Cagra.4395s0202, Cagra.8164s0004, Cagra.1671s0316

Targets with a motif in a conserved element (951):
Cagra.2897s0024, Cagra.15158s0002, Cagra.0751s0023, Cagra.2027s0002, Cagra.7028s0002, Cagra.0050s0110, Cagra.2961s0016, Cagra.0487s0012, Cagra.2471s0054, Cagra.0239s0029, Cagra.1085s0026, Cagra.4610s0006, Cagra.0568s0224, Cagra.0026s0001, Cagra.1508s0079, Cagra.4093s0017, Cagra.2438s0031, Cagra.10427s0003, Cagra.0605s0060, Cagra.16630s0004, Cagra.2026s0019, Cagra.4395s0027, Cagra.1383s0036, Cagra.1365s0010, Cagra.1361s0067,
Cagra.0434s0040, Cagra.3501s0138, Cagra.0050s0047, Cagra.1681s0042, Cagra.0799s0005, Cagra.12076s0002, Cagra.4082s0031, Cagra.1226s0059, Cagra.9501s0009, Cagra.13389s0005, Cagra.2766s0005, Cagra.5742s0007, Cagra.18223s0002, Cagra.0993s0034, Cagra.0389s0010, Cagra.0807s0005, Cagra.2991s0029, Cagra.2145s0001, Cagra.6624s0028, Cagra.1131s0025, Cagra.3631s0011, Cagra.0897s0009, Cagra.3418s0005, Cagra.1517s0004, Cagra.0943s0005,
Cagra.4849s0015, Cagra.0645s0025, Cagra.0691s0003, Cagra.0268s0022, Cagra.1772s0013, Cagra.0701s0023, Cagra.0666s0010, Cagra.3418s0007, Cagra.0056s0004, Cagra.3346s0028, Cagra.6845s0053, Cagra.0993s0083, Cagra.0255s0035, Cagra.1060s0003, Cagra.0248s0130, Cagra.3976s0003, Cagra.1655s0011, Cagra.15822s0009, Cagra.1043s0012, Cagra.5641s0006, Cagra.1629s0028, Cagra.1013s0006, Cagra.0562s0055, Cagra.0154s0027, Cagra.0090s0027,
Cagra.3519s0032, Cagra.2524s0004, Cagra.0891s0081, Cagra.0959s0008, Cagra.0316s0064, Cagra.0568s0077, Cagra.0568s0040, Cagra.1629s0021, Cagra.9490s0007, Cagra.1504s0047, Cagra.1036s0037, Cagra.3126s0001, Cagra.4093s0027, Cagra.0084s0054, Cagra.6170s0013, Cagra.3807s0042, Cagra.0605s0079, Cagra.2179s0051, Cagra.0612s0018, Cagra.9785s0006, Cagra.6777s0011, Cagra.5650s0009, Cagra.1226s0060, Cagra.1535s0005, Cagra.8586s0006,
Cagra.0844s0047, Cagra.1504s0067, Cagra.6133s0021, Cagra.5118s0017, Cagra.3346s0009, Cagra.0259s0005, Cagra.13768s0004, Cagra.6692s0006, Cagra.0434s0052, Cagra.2238s0097, Cagra.3346s0013, Cagra.2515s0057, Cagra.4395s0059, Cagra.0380s0056, Cagra.6254s0025, Cagra.0839s0007, Cagra.7055s0010, Cagra.3418s0006, Cagra.0568s0197, Cagra.0434s0037, Cagra.0381s0004, Cagra.1157s0029, Cagra.0925s0064, Cagra.1659s0004, Cagra.2519s0018,
Cagra.1671s0307, Cagra.0147s0012, Cagra.1393s0003, Cagra.0876s0039, Cagra.0157s0011, Cagra.0605s0059, Cagra.1642s0034, Cagra.1961s0058, Cagra.1361s0009, Cagra.4396s0054, Cagra.1968s0128, Cagra.0952s0001, Cagra.1517s0034, Cagra.9490s0018, Cagra.1725s0054, Cagra.1671s0202, Cagra.0664s0018, Cagra.0342s0011, Cagra.1036s0040, Cagra.0402s0010, Cagra.1671s0286, Cagra.11598s0002, Cagra.3517s0040, Cagra.1365s0093, Cagra.6254s0024,
Cagra.1642s0082, Cagra.0402s0038, Cagra.0483s0078, Cagra.0876s0023, Cagra.0844s0029, Cagra.0645s0015, Cagra.0342s0017, Cagra.2418s0018, Cagra.0007s0070, Cagra.9566s0006, Cagra.2240s0009, Cagra.0682s0001, Cagra.0248s0119, Cagra.4686s0005, Cagra.1961s0082, Cagra.4553s0020, Cagra.2440s0002, Cagra.0876s0007, Cagra.10726s0013, Cagra.3807s0052, Cagra.4845s0007, Cagra.3501s0010, Cagra.0698s0022, Cagra.1365s0012, Cagra.4237s0018,
Cagra.2346s0018, Cagra.0993s0007, Cagra.0664s0019, Cagra.1655s0024, Cagra.2848s0041, Cagra.6034s0001, Cagra.13578s0001, Cagra.4006s0020, Cagra.0824s0036, Cagra.0917s0069, Cagra.1695s0001, Cagra.1517s0029, Cagra.0605s0080, Cagra.1968s0062, Cagra.0613s0003, Cagra.1884s0012, Cagra.7526s0020, Cagra.1629s0059, Cagra.1562s0034, Cagra.1961s0052, Cagra.3706s0023, Cagra.1393s0007, Cagra.0316s0075, Cagra.0897s0015, Cagra.1914s0037,
Cagra.0736s0041, Cagra.6845s0077, Cagra.9616s0003, Cagra.1508s0124, Cagra.1504s0022, Cagra.3514s0003, Cagra.0568s0235, Cagra.1681s0041, Cagra.2519s0041, Cagra.4395s0213, Cagra.10840s0025, Cagra.0860s0023, Cagra.3598s0008, Cagra.0799s0095, Cagra.2519s0055, Cagra.0050s0115, Cagra.2897s0023, Cagra.2471s0020, Cagra.0062s0040, Cagra.1671s0252, Cagra.26283s0001, Cagra.0897s0062, Cagra.10427s0019, Cagra.1777s0008, Cagra.2306s0018,
Cagra.0483s0066, Cagra.16630s0009, Cagra.0228s0016, Cagra.1508s0103, Cagra.3325s0009, Cagra.1383s0010, Cagra.0666s0013, Cagra.6206s0001, Cagra.1968s0092, Cagra.0993s0006, Cagra.1062s0023, Cagra.24395s0002, Cagra.1216s0013, Cagra.0612s0069, Cagra.9070s0001, Cagra.12686s0005, Cagra.7974s0002, Cagra.1194s0062, Cagra.1535s0008, Cagra.0193s0003, Cagra.2641s0008, Cagra.0534s0047, Cagra.0380s0007, Cagra.1157s0011, Cagra.0268s0009,
Cagra.0202s0003, Cagra.0664s0084, Cagra.1642s0085, Cagra.2564s0013, Cagra.3745s0010, Cagra.0542s0036, Cagra.1961s0012, Cagra.6133s0030, Cagra.2489s0008, Cagra.1642s0041, Cagra.2848s0088, Cagra.0380s0041, Cagra.0050s0088, Cagra.2776s0005, Cagra.1850s0039, Cagra.9568s0004, Cagra.13611s0003, Cagra.1961s0027, Cagra.2350s0109, Cagra.11216s0003, Cagra.0380s0010, Cagra.1013s0049, Cagra.14982s0002, Cagra.0389s0001, Cagra.1504s0070,
Cagra.1629s0063, Cagra.6254s0013, Cagra.3782s0010, Cagra.0926s0009, Cagra.2515s0056, Cagra.2098s0070, Cagra.2961s0022, Cagra.0210s0006, Cagra.0993s0077, Cagra.0050s0009, Cagra.0562s0051, Cagra.1725s0059, Cagra.1696s0031, Cagra.0402s0009, Cagra.0860s0003, Cagra.0026s0047, Cagra.2238s0055, Cagra.0003s0006, Cagra.5525s0001, Cagra.9616s0001, Cagra.2584s0003, Cagra.0635s0006, Cagra.2174s0001, Cagra.0891s0019, Cagra.2641s0011,
Cagra.2238s0067, Cagra.0239s0025, Cagra.1671s0209, Cagra.2026s0020, Cagra.3501s0071, Cagra.10427s0001, Cagra.0534s0048, Cagra.10188s0001, Cagra.0487s0021, Cagra.0056s0026, Cagra.14982s0003, Cagra.0483s0071, Cagra.1664s0001, Cagra.0053s0008, Cagra.4686s0017, Cagra.15822s0010, Cagra.0534s0027, Cagra.10427s0036, Cagra.0906s0015, Cagra.1517s0033, Cagra.1981s0037, Cagra.2098s0076, Cagra.2197s0024, Cagra.0248s0118, Cagra.0686s0030,
Cagra.1194s0009, Cagra.1535s0020, Cagra.3675s0011, Cagra.5120s0004, Cagra.1822s0091, Cagra.1508s0051, Cagra.1655s0056, Cagra.0551s0010, Cagra.0248s0041, Cagra.3527s0035, Cagra.1393s0002, Cagra.1225s0102, Cagra.0666s0019, Cagra.0342s0051, Cagra.6942s0023, Cagra.0062s0026, Cagra.5641s0011, Cagra.2174s0006, Cagra.0891s0043, Cagra.1508s0078, Cagra.0086s0033, Cagra.0342s0010, Cagra.6692s0005, Cagra.3823s0020, Cagra.2315s0005,
Cagra.2991s0009, Cagra.4153s0009, Cagra.2240s0023, Cagra.7865s0011, Cagra.2350s0086, Cagra.2236s0006, Cagra.2515s0053, Cagra.0612s0051, Cagra.1671s0020, Cagra.0133s0058, Cagra.10840s0006, Cagra.5118s0033, Cagra.2460s0048, Cagra.1361s0016, Cagra.0946s0025, Cagra.0542s0058, Cagra.0568s0116, Cagra.1365s0011, Cagra.9128s0003, Cagra.0891s0041, Cagra.1194s0050, Cagra.25917s0014, Cagra.0664s0002, Cagra.1681s0010, Cagra.1225s0079,
Cagra.3519s0033, Cagra.0993s0107, Cagra.16943s0002, Cagra.0608s0003, Cagra.2238s0068, Cagra.2460s0050, Cagra.4396s0072, Cagra.2098s0028, Cagra.0380s0042, Cagra.1085s0057, Cagra.6942s0001, Cagra.0824s0017, Cagra.1393s0001, Cagra.0434s0034, Cagra.0686s0024, Cagra.0084s0001, Cagra.6362s0001, Cagra.0084s0088, Cagra.1995s0008, Cagra.20893s0007, Cagra.0380s0065, Cagra.0844s0030, Cagra.1310s0001, Cagra.0594s0010, Cagra.1725s0065,
Cagra.0450s0015, Cagra.1517s0028, Cagra.2236s0005, Cagra.2179s0026, Cagra.0926s0024, Cagra.9801s0010, Cagra.2418s0030, Cagra.0824s0031, Cagra.1658s0001, Cagra.1399s0010, Cagra.1365s0113, Cagra.8563s0002, Cagra.4153s0010, Cagra.1822s0073, Cagra.0026s0003, Cagra.0605s0025, Cagra.4093s0013, Cagra.1742s0016, Cagra.0891s0079, Cagra.0334s0027, Cagra.1194s0074, Cagra.0027s0002, Cagra.0349s0001, Cagra.5996s0002, Cagra.13611s0001,
Cagra.3517s0004, Cagra.1383s0037, Cagra.1361s0056, Cagra.2516s0027, Cagra.0495s0064, Cagra.7220s0003, Cagra.1211s0005, Cagra.24049s0004, Cagra.2098s0071, Cagra.2524s0003, Cagra.0612s0070, Cagra.1742s0004, Cagra.1264s0004, Cagra.0434s0053, Cagra.1742s0048, Cagra.0248s0073, Cagra.2515s0048, Cagra.0846s0008, Cagra.0698s0029, Cagra.3706s0022, Cagra.6942s0044, Cagra.1398s0010, Cagra.4195s0007, Cagra.2129s0013, Cagra.0706s0010,
Cagra.1671s0297, Cagra.0698s0010, Cagra.0007s0018, Cagra.16435s0016, Cagra.1597s0019, Cagra.4923s0006, Cagra.1757s0009, Cagra.2848s0087, Cagra.1451s0010, Cagra.5249s0004, Cagra.0205s0002, Cagra.0897s0016, Cagra.7352s0008, Cagra.1561s0044, Cagra.0824s0023, Cagra.25917s0003, Cagra.1013s0001, Cagra.1202s0001, Cagra.0712s0002, Cagra.25917s0002, Cagra.0050s0114, Cagra.5770s0008, Cagra.5476s0007, Cagra.0301s0016, Cagra.4923s0007,
Cagra.2495s0015, Cagra.16630s0001, Cagra.6160s0007, Cagra.1508s0057, Cagra.0086s0063, Cagra.3598s0011, Cagra.0288s0008, Cagra.3126s0017, Cagra.0430s0057, Cagra.0824s0027, Cagra.4031s0015, Cagra.1884s0011, Cagra.1036s0070, Cagra.1671s0025, Cagra.6263s0007, Cagra.0259s0010, Cagra.3166s0007, Cagra.1301s0004, Cagra.0248s0017, Cagra.0562s0040, Cagra.0686s0020, Cagra.6942s0015, Cagra.10726s0018, Cagra.1226s0045, Cagra.0926s0041,
Cagra.9017s0004, Cagra.3631s0010, Cagra.0179s0004, Cagra.6054s0003, Cagra.15822s0013, Cagra.0027s0001, Cagra.1960s0008, Cagra.1725s0076, Cagra.1255s0005, Cagra.0110s0013, Cagra.0495s0033, Cagra.0891s0095, Cagra.4669s0003, Cagra.0495s0061, Cagra.1632s0035, Cagra.10015s0001, Cagra.2494s0004, Cagra.2007s0013, Cagra.1201s0002, Cagra.0448s0009, Cagra.2494s0016, Cagra.8874s0008, Cagra.0551s0064, Cagra.0050s0010, Cagra.3126s0022,
Cagra.5222s0005, Cagra.1671s0333, Cagra.0562s0001, Cagra.1681s0013, Cagra.2027s0005, Cagra.4395s0212, Cagra.1561s0043, Cagra.0812s0025, Cagra.1968s0151, Cagra.2418s0032, Cagra.3598s0010, Cagra.0167s0012, Cagra.1456s0004, Cagra.0542s0010, Cagra.2281s0034, Cagra.0914s0001, Cagra.5414s0024, Cagra.0338s0025, Cagra.2261s0012, Cagra.0664s0083, Cagra.0846s0012, Cagra.2306s0007, Cagra.2519s0027, Cagra.4686s0018, Cagra.0342s0005,
Cagra.0026s0036, Cagra.0050s0124, Cagra.5742s0017, Cagra.0622s0015, Cagra.0179s0019, Cagra.0380s0055, Cagra.10445s0012, Cagra.3706s0003, Cagra.0846s0013, Cagra.0917s0016, Cagra.9908s0002, Cagra.3519s0023, Cagra.5557s0007, Cagra.4845s0009, Cagra.8996s0004, Cagra.1427s0004, Cagra.0248s0033, Cagra.2641s0018, Cagra.1822s0006, Cagra.1194s0037, Cagra.4268s0006, Cagra.2117s0065, Cagra.0133s0034, Cagra.1945s0003, Cagra.0288s0004,
Cagra.0380s0008, Cagra.0917s0055, Cagra.8287s0006, Cagra.0891s0042, Cagra.25917s0009, Cagra.0605s0043, Cagra.4237s0016, Cagra.3631s0014, Cagra.4153s0012, Cagra.3517s0052, Cagra.3138s0002, Cagra.0450s0021, Cagra.0824s0015, Cagra.1670s0024, Cagra.3691s0001, Cagra.2625s0005, Cagra.3217s0013, Cagra.0568s0223, Cagra.0964s0006, Cagra.4622s0005, Cagra.2240s0020, Cagra.8563s0001, Cagra.17706s0002, Cagra.3262s0002, Cagra.1637s0003,
Cagra.0134s0016, Cagra.1225s0096, Cagra.1562s0036, Cagra.2515s0052, Cagra.7242s0007, Cagra.12804s0004, Cagra.0077s0004, Cagra.7865s0023, Cagra.0846s0009, Cagra.5742s0009, Cagra.0154s0025, Cagra.3467s0005, Cagra.16111s0010, Cagra.1757s0017, Cagra.4138s0040, Cagra.1517s0016, Cagra.0352s0030, Cagra.1637s0004, Cagra.0380s0027, Cagra.3501s0032, Cagra.0062s0010, Cagra.6164s0002, Cagra.4553s0022, Cagra.5575s0005, Cagra.2374s0065,
Cagra.0635s0007, Cagra.0096s0024, Cagra.0255s0024, Cagra.0268s0024, Cagra.0551s0009, Cagra.1090s0002, Cagra.0664s0006, Cagra.2383s0010, Cagra.1642s0087, Cagra.1681s0051, Cagra.0086s0062, Cagra.0083s0004, Cagra.1822s0041, Cagra.21986s0008, Cagra.1097s0008, Cagra.11598s0009, Cagra.1725s0070, Cagra.0062s0007, Cagra.0007s0084, Cagra.6845s0032, Cagra.0050s0125, Cagra.2515s0074, Cagra.2238s0025, Cagra.16778s0005, Cagra.1036s0072,
Cagra.0316s0041, Cagra.0712s0005, Cagra.0542s0044, Cagra.0096s0034, Cagra.0551s0060, Cagra.1136s0012, Cagra.0925s0080, Cagra.3060s0002, Cagra.1671s0203, Cagra.12076s0011, Cagra.0068s0011, Cagra.0605s0109, Cagra.0487s0016, Cagra.3784s0003, Cagra.0666s0042, Cagra.16219s0004, Cagra.14151s0006, Cagra.1671s0116, Cagra.0799s0080, Cagra.0430s0015, Cagra.0334s0009, Cagra.1968s0057, Cagra.25917s0010, Cagra.2350s0032, Cagra.3706s0027,
Cagra.8005s0003, Cagra.0570s0042, Cagra.0202s0037, Cagra.4003s0007, Cagra.0712s0019, Cagra.0154s0017, Cagra.2252s0010, Cagra.3706s0004, Cagra.1036s0023, Cagra.0897s0022, Cagra.6624s0011, Cagra.3519s0022, Cagra.1757s0006, Cagra.0535s0003, Cagra.1226s0047, Cagra.1681s0022, Cagra.3418s0002, Cagra.0917s0019, Cagra.1618s0004, Cagra.1968s0116, Cagra.0454s0013, Cagra.1961s0001, Cagra.2315s0006, Cagra.1225s0025, Cagra.1225s0110,
Cagra.2007s0045, Cagra.6034s0002, Cagra.2117s0041, Cagra.0007s0036, Cagra.0342s0003, Cagra.0716s0019, Cagra.0917s0042, Cagra.4894s0019, Cagra.6414s0002, Cagra.2961s0021, Cagra.6943s0013, Cagra.1383s0019, Cagra.13578s0004, Cagra.3467s0001, Cagra.3285s0001, Cagra.3501s0026, Cagra.1508s0052, Cagra.2418s0019, Cagra.1202s0009, Cagra.0007s0063, Cagra.8346s0008, Cagra.2346s0010, Cagra.0664s0026, Cagra.0917s0050, Cagra.3528s0019,
Cagra.1062s0025, Cagra.1365s0001, Cagra.4395s0044, Cagra.2175s0043, Cagra.4237s0017, Cagra.22847s0002, Cagra.21096s0001, Cagra.0884s0002, Cagra.0964s0005, Cagra.2145s0002, Cagra.4006s0037, Cagra.10221s0002, Cagra.0248s0024, Cagra.4395s0171, Cagra.0483s0065, Cagra.21650s0004, Cagra.1561s0062, Cagra.0802s0002, Cagra.0448s0020, Cagra.1226s0001, Cagra.0338s0017, Cagra.0926s0013, Cagra.3514s0004, Cagra.0133s0100, Cagra.0487s0015,
Cagra.0026s0013, Cagra.2622s0001, Cagra.0753s0038, Cagra.0712s0021, Cagra.4396s0053, Cagra.4456s0008, Cagra.1891s0027, Cagra.0380s0030, Cagra.0288s0012, Cagra.2471s0038, Cagra.2151s0007, Cagra.2240s0022, Cagra.2236s0004, Cagra.9017s0005, Cagra.0860s0024, Cagra.0133s0017, Cagra.2281s0007, Cagra.6170s0005, Cagra.6767s0002, Cagra.0159s0001, Cagra.1004s0009, Cagra.0917s0070, Cagra.0334s0026, Cagra.8967s0011, Cagra.0570s0014,
Cagra.0114s0011, Cagra.3373s0043, Cagra.1136s0013, Cagra.0193s0004, Cagra.0402s0071, Cagra.3501s0099, Cagra.1744s0014, Cagra.3356s0002, Cagra.1961s0077, Cagra.0568s0004, Cagra.16771s0003, Cagra.21986s0006, Cagra.0917s0017, Cagra.0096s0062, Cagra.1365s0050, Cagra.0664s0030, Cagra.6942s0022, Cagra.4091s0014, Cagra.3517s0013, Cagra.1752s0002, Cagra.2117s0027, Cagra.0926s0050, Cagra.5120s0013, Cagra.2516s0012, Cagra.0062s0041,
Cagra.4686s0008, Cagra.0380s0034, Cagra.7393s0015, Cagra.2350s0033, Cagra.0799s0004, Cagra.0430s0018, Cagra.2418s0024, Cagra.3631s0015, Cagra.10221s0024, Cagra.0664s0025, Cagra.2438s0030, Cagra.2240s0018, Cagra.0664s0077, Cagra.0244s0007, Cagra.0698s0009, Cagra.1398s0045, Cagra.0007s0068, Cagra.2991s0028, Cagra.1398s0029, Cagra.0594s0014, Cagra.1043s0017, Cagra.1671s0251, Cagra.4395s0063, Cagra.3285s0006, Cagra.20893s0005,
Cagra.0787s0009, Cagra.0248s0131, Cagra.2179s0036, Cagra.1658s0007, Cagra.6263s0010, Cagra.0535s0001, Cagra.0666s0012, Cagra.1953s0001, Cagra.0228s0034, Cagra.2692s0026, Cagra.1365s0002, Cagra.2281s0005, Cagra.1707s0012, Cagra.1131s0005, Cagra.4031s0036, Cagra.0605s0068, Cagra.3285s0016, Cagra.1225s0032, Cagra.5323s0008, Cagra.4694s0013, Cagra.0096s0080, Cagra.0114s0028, Cagra.0535s0002, Cagra.2240s0047, Cagra.0799s0094,
Cagra.0824s0030, Cagra.3501s0067, Cagra.3924s0001, Cagra.0084s0041, Cagra.0666s0017, Cagra.3125s0012, Cagra.4395s0165, Cagra.1317s0048, Cagra.0844s0041, Cagra.1725s0081, Cagra.0946s0032, Cagra.4273s0001, Cagra.20869s0004, Cagra.6414s0003, Cagra.7234s0004, Cagra.0993s0084, Cagra.0605s0024, Cagra.6845s0076, Cagra.2897s0008, Cagra.10840s0003, Cagra.5070s0022, Cagra.1671s0049, Cagra.0205s0001, Cagra.4686s0016, Cagra.0248s0110,
Cagra.3356s0059, Cagra.0228s0011, Cagra.18779s0003, Cagra.3166s0033, Cagra.3651s0006, Cagra.0228s0010, Cagra.2515s0033, Cagra.1504s0069, Cagra.9536s0002, Cagra.1189s0052, Cagra.3356s0001, Cagra.1642s0086, Cagra.6254s0012, Cagra.3517s0039, Cagra.2564s0012, Cagra.2350s0081, Cagra.5961s0006, Cagra.1398s0006, Cagra.0909s0004, Cagra.0578s0012, Cagra.3598s0017, Cagra.0255s0010, Cagra.3954s0027, Cagra.3823s0019, Cagra.3125s0009,
Cagra.1194s0065, Cagra.1226s0004, Cagra.1078s0020, Cagra.0068s0010, Cagra.4395s0169, Cagra.0056s0003, Cagra.4031s0044, Cagra.1626s0057, Cagra.11552s0002, Cagra.0605s0044, Cagra.4091s0022, Cagra.9568s0001, Cagra.0964s0008, Cagra.0114s0056, Cagra.9217s0005, Cagra.0456s0013, Cagra.1365s0092, Cagra.7234s0003, Cagra.4243s0005, Cagra.0050s0116, Cagra.1655s0025, Cagra.5118s0034, Cagra.1131s0006, Cagra.0716s0071, Cagra.1261s0024,
Cagra.2281s0004, Cagra.13768s0014, Cagra.3648s0001, Cagra.6617s0003, Cagra.2350s0090, Cagra.0712s0024, Cagra.0701s0025, Cagra.0568s0112, Cagra.8632s0012, Cagra.0844s0043, Cagra.0664s0069, Cagra.0612s0088, Cagra.0578s0002, Cagra.0084s0087, Cagra.4714s0005, Cagra.0799s0025, Cagra.3198s0002, Cagra.0483s0064, Cagra.0891s0018, Cagra.0844s0044, Cagra.0026s0054, Cagra.0114s0069, Cagra.0629s0014, Cagra.3517s0017, Cagra.0133s0123,
Cagra.0342s0038
